Pathway: Glycosaminoglycan degradation - Jatropha curcas (Barbados nut)
KEGG pathway jcu00531
Organism: Jatropha curcas (Barbados nut) (Eukaryotes > Plants > Eudicots > Spurge family)
Genes are placed on KEGG's reference pathway by orthology. The organism may not use every step.
Class: Metabolism > Glycan biosynthesis and metabolism

Keratan sulfate degradation (module M00079, partly present)
Step 1: Keratan sulfate => (Gal)2 (GlcNAc)2 (S)3. Reaction R07805. No gene is listed for this step.
Step 2: (Gal)2 (GlcNAc)2 (S)3 => (Gal)2 (GlcNAc)2 (S)2. Reaction R07806. No gene is listed for this step.
Step 3: (Gal)2 (GlcNAc)2 (S)2 => (Gal)1 (GlcNAc)2 (S)2. G01977 + H2O <=> G13073 + D-Galactose (R07807, EC 3.2.1.23). Catalysed by beta-galactosidase: BGAL17 (105631450).
Step 4: (Gal)1 (GlcNAc)2 (S)2 => (Gal)1 (GlcNAc)2 (S)1. Reaction R07808. No gene is listed for this step.
Step 5: (Gal)1 (GlcNAc)2 (S)1 => (Gal)1 (GlcNAc)1 (S)1. G13074 + H2O <=> G01391 + N-Acetyl-D-glucosamine (R07809, EC 3.2.1.52). Catalysed by hexosaminidase: HEXO1 (105634666), HEXO2 (105650313), HEXO3 (105639447).
  Alternative to steps 4-5: (Gal)1 (GlcNAc)2 (S)2 => (Gal)1 (GlcNAc)1 (S)1. G13073 + H2O <=> G01391 + N-Acetyl-D-glucosamine 6-sulfate (R07810, EC 3.2.1.52). Catalysed by hexosaminidase: HEXO1, HEXO2, HEXO3.

Further reactions
  Heparan sulfate <=> (GlcA)2 (GlcN)1 (GlcNAc)1 (LIdoA)1 (S)4. Heparan sulfate + H2O <=> Heparan sulfate + G13034 (R07811, EC 3.2.1.166). Catalysed by heparanase: 105630519, 105630955, 105637606, GUS3 (105641248), GUS2 (105640593).
  (GlcA)2 (GlcN)1 (GlcNAc)1 (S)2 => (GlcA)2 (GlcNAc)2 (S)2. Acetyl-CoA + G13037 <=> CoA + G13038 (R07815, EC 2.3.1.78). Catalysed by heparan-alpha-glucosaminide N-acetyltransferase: 105642393, 105641800, 105647496, 105647264, 105642589.
  (GlcA)2 (GlcNAc)2 (S)2 => (GlcA)2 (GlcNAc)1 (S)2. G13038 + H2O <=> G13039 + N-Acetyl-D-glucosamine (R07816, EC 3.2.1.50). Catalysed by alpha-N-acetylglucosaminidase: CYL1 (105628735), 105640438.
